Protein biosynthesis > ribosome biogenesis > small ribosomal subunit (SSU) > SSU proteome > associated component RACK1
Brachypodium distachyon, MapMan bin assignment (PLAZA 5.0)

Identifier: 17.1.3.1.33
Parent bin: Protein biosynthesis > ribosome biogenesis > small ribosomal subunit (SSU) > SSU proteome

Genes assigned to this bin (2):
- LOC100836449 (guanine nucleotide-binding protein subunit beta-like protein A)
- LOC100844071 (guanine nucleotide-binding protein subunit beta-like protein A)
